L-serine biosynthesis in Exiguobacterium oxidotolerans

Class: Amino-acid biosynthesis. Proteins placed by automatic annotation (unreviewed entries).

Sub-pathway: L-serine from 3-phospho-D-glycerate
Step 1 of 3: phosphoglycerate dehydrogenase (EC 1.1.1.95); 2-oxoglutarate reductase (EC 1.1.1.399). Genes: EXIGUO9Y_40028 (A0A653IGY1)
  (2R)-3-phosphoglycerate + NAD(+) = 3-phosphooxypyruvate + NADH + H(+) [RHEA:12641]
  (R)-2-hydroxyglutarate + NAD(+) = 2-oxoglutarate + NADH + H(+) [RHEA:49612]
Step 2 of 3: phosphoserine transaminase (EC 2.6.1.52). Genes: serC (EXIGUO9Y_40029, A0A653IGW2)
  O-phospho-L-serine + 2-oxoglutarate = 3-phosphooxypyruvate + L-glutamate [RHEA:14329]
  4-(phosphooxy)-L-threonine + 2-oxoglutarate = (R)-3-hydroxy-2-oxo-4-phosphooxybutanoate + L-glutamate [RHEA:16573]
